# Mycoplasmoides gallisepticum str. R

Carbohydrate-active enzymes of this genome, by CAZy family (locus or protein name [GenBank protein]).
Taxonomy ID: 233150
Lineage: cellular organisms; Bacteria; Bacillati; Mycoplasmatota; Mycoplasmoidales; Mycoplasmoidaceae; Mycoplasmoides; Mycoplasmoides gallisepticum
Glycoside Hydrolases (GH) in 2 proteins; GlycosylTransferases (GT) in 1 proteins

GH33 (1): sialidase (MGA_0329) [AAP56911.1]
GH65 (1): MGA_1265 (fragment) [AAP56701.1]
GT2 (1): MGA_0343 (WcaA) [AAP56922.1]